1-deoxy-D-xylulose 5-phosphate biosynthesis in Paulinella micropora

Class: Metabolic intermediate biosynthesis. Proteins placed by automatic annotation (unreviewed entries).

Other members. Genes: MYN1_Chr_128 (PMYN1_Chma129, A0A1L5YB81)
